Protein biosynthesis > ribosome biogenesis > large ribosomal subunit (LSU) > LSU processome > pre-60S ribosomal subunit nuclear assembly
Setaria viridis, MapMan bin assignment (PLAZA 5.0)

Identifier: 17.1.2.2.1
Parent bin: Protein biosynthesis > ribosome biogenesis > large ribosomal subunit (LSU) > LSU processome
Child terms with annotated genes: Protein biosynthesis > ribosome biogenesis > large ribosomal subunit (LSU) > LSU processome > pre-60S ribosomal subunit nuclear assembly > assembly factor (SSF1) (2); Protein biosynthesis > ribosome biogenesis > large ribosomal subunit (LSU) > LSU processome > pre-60S ribosomal subunit nuclear assembly > PES-BOP1-WDR12 (PeBoW) complex (5); Protein biosynthesis > ribosome biogenesis > large ribosomal subunit (LSU) > LSU processome > pre-60S ribosomal subunit nuclear assembly > ARPF2-ARRS1 assembly complex (4); Protein biosynthesis > ribosome biogenesis > large ribosomal subunit (LSU) > LSU processome > pre-60S ribosomal subunit nuclear assembly > assembly factor (NLE) (1); Protein biosynthesis > ribosome biogenesis > large ribosomal subunit (LSU) > LSU processome > pre-60S ribosomal subunit nuclear assembly > assembly factor (RID3) (2); Protein biosynthesis > ribosome biogenesis > large ribosomal subunit (LSU) > LSU processome > pre-60S ribosomal subunit nuclear assembly > regulatory GTPase (NOG1) (2); Protein biosynthesis > ribosome biogenesis > large ribosomal subunit (LSU) > LSU processome > pre-60S ribosomal subunit nuclear assembly > regulatory GTPase (NUG2) (1); Protein biosynthesis > ribosome biogenesis > large ribosomal subunit (LSU) > LSU processome > pre-60S ribosomal subunit nuclear assembly > assembly factor (NOP4) (1); Protein biosynthesis > ribosome biogenesis > large ribosomal subunit (LSU) > LSU processome > pre-60S ribosomal subunit nuclear assembly > assembly factor (NSA1) (1); Protein biosynthesis > ribosome biogenesis > large ribosomal subunit (LSU) > LSU processome > pre-60S ribosomal subunit nuclear assembly > assembly factor (RPF1) (1); Protein biosynthesis > ribosome biogenesis > large ribosomal subunit (LSU) > LSU processome > pre-60S ribosomal subunit nuclear assembly > assembly factor (EBP2) (1); Protein biosynthesis > ribosome biogenesis > large ribosomal subunit (LSU) > LSU processome > pre-60S ribosomal subunit nuclear assembly > assembly factor (NOP16) (1); Protein biosynthesis > ribosome biogenesis > large ribosomal subunit (LSU) > LSU processome > pre-60S ribosomal subunit nuclear assembly > assembly factor (NOP15) (2); Protein biosynthesis > ribosome biogenesis > large ribosomal subunit (LSU) > LSU processome > pre-60S ribosomal subunit nuclear assembly > assembly factor (SMO4) (1); Protein biosynthesis > ribosome biogenesis > large ribosomal subunit (LSU) > LSU processome > pre-60S ribosomal subunit nuclear assembly > regulatory GTPase (NUG1/NSN1) (2)

Protein biosynthesis > ribosome biogenesis > large ribosomal subunit (LSU) > LSU processome > pre-60S ribosomal subunit nuclear assembly > assembly factor (SSF1) (2):
- LOC117839931 (peter Pan-like protein)
- LOC117864351 (peter Pan-like protein)

Protein biosynthesis > ribosome biogenesis > large ribosomal subunit (LSU) > LSU processome > pre-60S ribosomal subunit nuclear assembly > PES-BOP1-WDR12 (PeBoW) complex (5):
LOC117843922, LOC117839087, LOC117861125, LOC117842010, LOC117849500

Protein biosynthesis > ribosome biogenesis > large ribosomal subunit (LSU) > LSU processome > pre-60S ribosomal subunit nuclear assembly > ARPF2-ARRS1 assembly complex (4):
LOC117847833, LOC117841036, LOC117833489, LOC117848091

Protein biosynthesis > ribosome biogenesis > large ribosomal subunit (LSU) > LSU processome > pre-60S ribosomal subunit nuclear assembly > assembly factor (NLE) (1):
LOC117848322

Protein biosynthesis > ribosome biogenesis > large ribosomal subunit (LSU) > LSU processome > pre-60S ribosomal subunit nuclear assembly > assembly factor (RID3) (2):
LOC117844284, LOC117858245

Protein biosynthesis > ribosome biogenesis > large ribosomal subunit (LSU) > LSU processome > pre-60S ribosomal subunit nuclear assembly > regulatory GTPase (NOG1) (2):
LOC117852151, Sevir.5G212200

Protein biosynthesis > ribosome biogenesis > large ribosomal subunit (LSU) > LSU processome > pre-60S ribosomal subunit nuclear assembly > regulatory GTPase (NUG2) (1):
LOC117836406

Protein biosynthesis > ribosome biogenesis > large ribosomal subunit (LSU) > LSU processome > pre-60S ribosomal subunit nuclear assembly > assembly factor (NOP4) (1):
LOC117839055

Protein biosynthesis > ribosome biogenesis > large ribosomal subunit (LSU) > LSU processome > pre-60S ribosomal subunit nuclear assembly > assembly factor (NSA1) (1):
- LOC117846355 (uncharacterized LOC117846355)

Protein biosynthesis > ribosome biogenesis > large ribosomal subunit (LSU) > LSU processome > pre-60S ribosomal subunit nuclear assembly > assembly factor (RPF1) (1):
- LOC117852911 (uncharacterized LOC117852911)

Protein biosynthesis > ribosome biogenesis > large ribosomal subunit (LSU) > LSU processome > pre-60S ribosomal subunit nuclear assembly > assembly factor (EBP2) (1):
LOC117843358

Protein biosynthesis > ribosome biogenesis > large ribosomal subunit (LSU) > LSU processome > pre-60S ribosomal subunit nuclear assembly > assembly factor (NOP16) (1):
LOC117850980

Protein biosynthesis > ribosome biogenesis > large ribosomal subunit (LSU) > LSU processome > pre-60S ribosomal subunit nuclear assembly > assembly factor (NOP15) (2):
LOC117846372 Sevir.6G148200

Protein biosynthesis > ribosome biogenesis > large ribosomal subunit (LSU) > LSU processome > pre-60S ribosomal subunit nuclear assembly > assembly factor (SMO4) (1):
LOC117848238

Protein biosynthesis > ribosome biogenesis > large ribosomal subunit (LSU) > LSU processome > pre-60S ribosomal subunit nuclear assembly > regulatory GTPase (NUG1/NSN1) (2):
LOC117837425, LOC117838017
